Vesicle trafficking > exocytic trafficking > Exocyst complex > component EXO84
Amborella trichopoda, MapMan bin assignment (PLAZA 5.0)

Identifier: 22.5.1.8
Parent bin: Vesicle trafficking > exocytic trafficking > Exocyst complex

Genes assigned to this bin (3):
- ATR0763G097
- ATR0743G240
- ATR0736G211
